Hypericibacter-adhaerens (paromita98/RECONSTRUCTION-OF-GENOME-SCALE-METABOLIC-MODEL): streptomycin biosynthesis
Organism: Hypericibacter adhaerens
6 reactions and 1 gene.

1. CTP:alpha-D-glucose-1-phosphate cytidylyltransferase (rxn00702_c0), EC 2.7.7.33
   Glucose-1-phosphate + CTP <-> PPi + CDP-glucose  (cytosol)
   Genes: NZ_CP042582_1_3893489_3894259
   KEGG R00956; MetaNetX MNXR99842

2. alpha-D-Glucose 1-phosphate 1,6-phosphomutase (rxn00704_c0), EC 5.4.2.2, 2.7.5.1
   Glucose-1-phosphate <-> D-glucose-6-phosphate  (cytosol)
   KEGG R08639; MetaNetX MNXR102548

3. D-Ribose 1,5-phosphomutase (rxn00778_c0), EC 5.4.2.2, 2.7.5.1
   Ribose 1-phosphate <-> ribose-5-phosphate  (cytosol)
   MetaNetX MNXR106810

4. alpha-D-Hexose 1-phosphate 1,6-phosphomutase (rxn02379_c0), EC 5.4.2.2, 2.7.5.1
   alpha-D-Hexose 1-phosphate <-> alpha-D-Hexose 6-phosphate  (cytosol)
   KEGG R03319; MetaNetX MNXR108091

5. alpha-D-glucose 1,6-phosphomutase (rxn12204_c0), EC 5.4.2.2, 2.7.5.1
   Glucose-1-phosphate <-> beta-D-Glucose 6-phosphate  (cytosol)

6. D-Ribose 1,5-phosphomutase (rxn15115_c0), EC 5.4.2.2, 2.7.5.1
   Ribose 1-phosphate <-> alpha-D-Ribose 5-phosphate  (cytosol)